A KEGG organism pathway
Organism: Selenomonas dianae (Prokaryotes > Bacteria > other Bacillota > Selenomonas)
The steps and any description are KEGG's general ones. This genome's genes are matched to them by orthology.

[Reaction sequence 1 (genes listed for only part of it)]
1) GTP => 2,5-Diamino-6-(5-phospho-D-ribosylamino)pyrimidin-4(3H)-one. GTP + 4 H2O <=> Formate + 2,5-Diamino-6-(5-phospho-D-ribosylamino)pyrimidin-4(3H)-one + 2 Orthophosphate (R00425, EC 3.5.4.25). Catalysed by 3,4-dihydroxy 2-butanone 4-phosphate synthase / GTP cyclohydrolase II: QU667_08880.
2) 2,5-Diamino-6-(5-phospho-D-ribosylamino)pyrimidin-4(3H)-one => 5-Amino-6-(5'-phosphoribosylamino)uracil. 2,5-Diamino-6-(5-phospho-D-ribosylamino)pyrimidin-4(3H)-one + H2O <=> 5-Amino-6-(5'-phosphoribosylamino)uracil + Ammonia (R03459, EC 3.5.4.26). Catalysed by diaminohydroxyphosphoribosylaminopyrimidine deaminase / 5-amino-6-(5-phosphoribosylamino)uracil reductase: ribD (QU667_08890).
3) 5-Amino-6-(5'-phosphoribosylamino)uracil => 5-Amino-6-(5'-phospho-D-ribitylamino)uracil. 5-Amino-6-(5'-phospho-D-ribitylamino)uracil + NADP+ <=> 5-Amino-6-(5'-phosphoribosylamino)uracil + NADPH + H+ (R03458, EC 1.1.1.193). Catalysed by diaminohydroxyphosphoribosylaminopyrimidine deaminase / 5-amino-6-(5-phosphoribosylamino)uracil reductase: ribD.
4) 5-Amino-6-(5'-phospho-D-ribitylamino)uracil => 5-Amino-6-(1-D-ribitylamino)uracil. Reaction R07280. No gene is listed for this step.
5) New starting compound: D-Ribulose 5-phosphate => L-3,4-Dihydroxybutan-2-one 4-phosphate. D-Ribulose 5-phosphate <=> L-3,4-Dihydroxybutan-2-one 4-phosphate + Formate (R07281, EC 4.1.99.12). Catalysed by 3,4-dihydroxy 2-butanone 4-phosphate synthase / GTP cyclohydrolase II: QU667_08880.
6) 5-Amino-6-(1-D-ribitylamino)uracil + L-3,4-Dihydroxybutan-2-one 4-phosphate => 6,7-Dimethyl-8-(D-ribityl)lumazine. 5-Amino-6-(1-D-ribitylamino)uracil + L-3,4-Dihydroxybutan-2-one 4-phosphate <=> 6,7-Dimethyl-8-(D-ribityl)lumazine + 2 H2O + Orthophosphate (R04457, EC 2.5.1.78). Catalysed by 6,7-dimethyl-8-ribityllumazine synthase: ribE (QU667_08870).
7) 6,7-Dimethyl-8-(D-ribityl)lumazine => Riboflavin. 2 6,7-Dimethyl-8-(D-ribityl)lumazine <=> Riboflavin + 5-Amino-6-(1-D-ribitylamino)uracil (R00066, EC 2.5.1.9). Catalysed by riboflavin synthase: QU667_08885.
8) Riboflavin => FMN. ATP + Riboflavin <=> ADP + FMN (R00549, EC 2.7.1.26). Catalysed by riboflavin kinase / FMN adenylyltransferase: QU667_05615.
9) FMN => FAD. ATP + FMN <=> Diphosphate + FAD (R00161, EC 2.7.7.2). Catalysed by riboflavin kinase / FMN adenylyltransferase: QU667_05615.

[Further reactions]
Dimethylallyl phosphate + Reduced FMN => Prenylated FMNH2. Dimethylallyl phosphate + Reduced FMN <=> Prenylated FMNH2 + Orthophosphate (R11225, EC 2.5.1.129). Catalysed by flavin prenyltransferase: QU667_02000.
Dimethylallyl diphosphate => Dimethylallyl phosphate. Dimethylallyl diphosphate + H2O <=> Dimethylallyl phosphate + Orthophosphate (R12896, EC 3.6.1.-). Catalysed by ADP-ribose diphosphatase: QU667_05425.
Prenol => Dimethylallyl phosphate. Prenol + ATP <=> Dimethylallyl phosphate + ADP (R12897, EC 2.7.1.-). Catalysed by hydroxyethylthiazole kinase: thiM (QU667_01345).

The pathway described above: Riboflavin metabolism - Selenomonas dianae
KEGG pathway sdia00740
Class: Metabolism > Metabolism of cofactors and vitamins
